Glycerol degradation via glycerol kinase pathway in Anaerobium acetethylicum

Class: Polyol metabolism. Proteins placed by automatic annotation (unreviewed entries).

Sub-pathway: sn-glycerol 3-phosphate from glycerol
Step 1 of 1: glycerol kinase (EC 2.7.1.30). Genes: glpK (SAMN05421730_1005138, A0A1D3TS53)
  glycerol + ATP = sn-glycerol 3-phosphate + ADP + H(+) [RHEA:21644]
